MapMan bin: Secondary metabolism > terpenoids > mevalonate pathway > mevalonate diphosphate decarboxylase
Species: Brachypodium distachyon
Database: MapMan bin assignment (PLAZA 5.0)
Identifier: 9.1.1.6
Parent bin: Secondary metabolism > terpenoids > mevalonate pathway

Genes assigned to this bin (3):
- Bradi1g15215
- Bradi1g15222
- LOC100830501 (diphosphomevalonate decarboxylase MVD2, peroxisomal)
